One subsystem of EMBL GEMs Nocardia vinacea NBRC 16497, a genome-scale metabolic model of Nocardia vinacea NBRC 16497: 39 reactions and 28 genes.
The model file names no subsystems; reactions are grouped by the subsystem or pathway that their identifiers have in BiGG, VMH, KEGG or MetaCyc, so a group may be only a fragment of its pathway.

reaction | equation | compartment | EC | gene rule | PMID
4 aminobutyrate reversible transport in via proton symport | 4-Aminobutanoate [extracellular space] + H+ [extracellular space] ⇌ 4-Aminobutanoate [cytosol] + H+ [cytosol] | several | - | WP_040695495.1 or WP_051182294.1 | -
Acetoacetate transport via proton symport | Acetoacetate [extracellular space] + H+ [extracellular space] ⇌ Acetoacetate [cytosol] + H+ [cytosol] | several | - | WP_040699538.1 | -
Acetaldehyde reversible transport | Acetaldehyde [extracellular space] ⇌ Acetaldehyde [cytosol] | several | - | none (spontaneous) | -
L arganine reversible transport via proton symport | L-Arginine [extracellular space] + H+ [extracellular space] → L-Arginine [cytosol] + H+ [cytosol] | several | - | WP_040689612.1 or WP_083897917.1 | -
ARGtiDF | L-Arginine [extracellular space] ⇌ L-Arginine [cytosol] | several | - | WP_083897917.1 | -
Aspartate transport via proton symport (2 H) | L-Aspartate [extracellular space] + 2 H+ [extracellular space] → L-Aspartate [cytosol] + 2 H+ [cytosol] | several | - | WP_051181836.1 | -
Butyrate transport via proton symport, reversible | Butyrate (n-C4:0) [extracellular space] + H+ [extracellular space] ⇌ Butyrate (n-C4:0) [cytosol] + H+ [cytosol] | several | - | WP_040699538.1 | -
Benzoate transport (diffusion) | Benzoate [extracellular space] ⇌ Benzoate [cytosol] | several | - | none (spontaneous) | -
CO2 transporter via diffusion | CO2 [extracellular space] ⇌ CO2 [cytosol] | several | - | none (spontaneous) | -
CO transporter via diffusion | Carbon monoxide [cytosol] ⇌ Carbon monoxide [extracellular space] | several | - | - | -
Deoxyadenosine transport in via proton symport | Deoxyadenosine [extracellular space] + H+ [extracellular space] → Deoxyadenosine [cytosol] + H+ [cytosol] | several | - | WP_040687435.1 | -
Deoxyribose transport via ABC system | ATP [cytosol] + H2O [cytosol] + Deoxyribose [extracellular space] → ADP [cytosol] + H+ [cytosol] + Phosphate [cytosol] + Deoxyribose [cytosol] | several | - | WP_040689274.1 and WP_040689574.1 and WP_040689583.1 and WP_040698574.1 | -
Ethanolamine transport via diffusion  extracellular | Ethanolamine [extracellular space] ⇌ Ethanolamine [cytosol] | several | - | - | -
L-fucose transport via proton symport | L-Fucose [extracellular space] + H+ [extracellular space] ⇌ L-Fucose [cytosol] + H+ [cytosol] | several | - | - | -
Fumarate transport via proton symport (2 H) | Fumarate [extracellular space] + 2 H+ [extracellular space] → Fumarate [cytosol] + 2 H+ [cytosol] | several | - | WP_051181836.1 | -
D-glucose transport in via proton symport | D-Glucose [extracellular space] + H+ [extracellular space] → D-Glucose [cytosol] + H+ [cytosol] | several | - | WP_040701535.1 | -
Glycine reversible transport via proton symport | Glycine [extracellular space] + H+ [extracellular space] ⇌ Glycine [cytosol] + H+ [cytosol] | several | - | WP_040695962.1 | -
Guanosine transport in via proton symport | Guanosine [extracellular space] + H+ [extracellular space] → Guanosine [cytosol] + H+ [cytosol] | several | - | WP_040687435.1 | -
Guanine reversible transport via proton symport | Guanine [extracellular space] + H+ [extracellular space] → Guanine [cytosol] + H+ [cytosol] | several | - | WP_040699291.1 | -
H2O transport via diffusion | H2O [extracellular space] ⇌ H2O [cytosol] | several | - | WP_040687888.1 (can also be spontaneous) | -
H2St | Hydrogen sulfide [extracellular space] ⇌ Hydrogen sulfide [cytosol] | several | - | none (spontaneous) | -
Hypoxanthine reversible transport via proton symport | H+ [extracellular space] + Hypoxanthine [extracellular space] → H+ [cytosol] + Hypoxanthine [cytosol] | several | - | WP_040699291.1 | -
Potassium reversible transport  via proton symport | H+ [extracellular space] + Potassium [extracellular space] → H+ [cytosol] + Potassium [cytosol] | several | - | WP_040700668.1 | -
Lactose transport via proton symport | H+ [extracellular space] + Lactose [extracellular space] ⇌ H+ [cytosol] + Lactose [cytosol] | several | - | - | -
LYStiDF | L-Lysine [extracellular space] ⇌ L-Lysine [cytosol] | several | - | WP_083897917.1 | -
Malate transport via proton symport (2 H) | 2 H+ [extracellular space] + L-Malate [extracellular space] → 2 H+ [cytosol] + L-Malate [cytosol] | several | - | WP_051181836.1 | -
Sodium proton antiporter  HNA is 11 | Sodium [cytosol] + H+ [extracellular space] → H+ [cytosol] + Sodium [extracellular space] | several | - | WP_040691133.1 or WP_040696616.1 or WP_040696619.1 or WP_040696622.1 or WP_040696631.1 or WP_040697615.1 | -
Ammonia reversible transport | Ammonium [extracellular space] ⇌ Ammonium [cytosol] | several | - | WP_085998597.1 (can also be spontaneous) | -
NO transport (diffusion) | Nitric oxide [extracellular space] ⇌ Nitric oxide [cytosol] | several | - | - | -
O2 transport  diffusion | O2 [extracellular space] ⇌ O2 [cytosol] | several | - | none (spontaneous) | -
Ornithine transport via diffusion | Ornithine [extracellular space] ⇌ Ornithine [cytosol] | several | - | WP_083897917.1 | -
Pantothenate reversible transport via proton symport | H+ [extracellular space] + (R)-Pantothenate [extracellular space] ⇌ H+ [cytosol] + (R)-Pantothenate [cytosol] | several | - | WP_040688693.1 | -
L proline reversible transport via proton symport | H+ [extracellular space] + L-Proline [extracellular space] ⇌ H+ [cytosol] + L-Proline [cytosol] | several | - | WP_040690700.1 or WP_040695962.1 or WP_083898114.1 | -
Na+/Proline-L symporter | Sodium [extracellular space] + L-Proline [extracellular space] → Sodium [cytosol] + L-Proline [cytosol] | several | - | WP_040690700.1 | -
Pyridoxine transport via diffusion | Pyridoxine [extracellular space] ⇌ Pyridoxine [cytosol] | several | - | - | -
Spermidine transport out via proton antiport | Spermidine [cytosol] + H+ [extracellular space] → H+ [cytosol] + Spermidine [extracellular space] | several | - | WP_083898119.1 | -
Succinate transport via proton symport (2 H) | 2 H+ [extracellular space] + Succinate [extracellular space] → 2 H+ [cytosol] + Succinate [cytosol] | several | - | WP_051181836.1 | -
Succinate transport via proton symport | H+ [extracellular space] + Succinate [extracellular space] ⇌ H+ [cytosol] + Succinate [cytosol] | several | - | WP_040694927.1 or WP_051181836.1 | -
Xanthosine transport in via proton symport | H+ [extracellular space] + Xanthosine [extracellular space] ⇌ H+ [cytosol] + Xanthosine [cytosol] | several | - | WP_040687435.1 | -

Genes: WP_040695495.1, WP_051182294.1, WP_040699538.1, WP_040689612.1, WP_083897917.1, WP_051181836.1, WP_040687435.1, WP_040689274.1, WP_040689574.1, WP_040689583.1, WP_040698574.1, WP_040701535.1, WP_040695962.1, WP_040699291.1, WP_040687888.1, WP_040700668.1, WP_040691133.1, WP_040696616.1, WP_040696619.1, WP_040696622.1, WP_040696631.1, WP_040697615.1, WP_085998597.1, WP_040688693.1, WP_040690700.1, WP_083898114.1, WP_083898119.1, WP_040694927.1

Subsystem: Transport, extracellular